One subsystem of EMBL GEMs Flavihumibacter petaseus NBRC 106054, a genome-scale metabolic model of Flavihumibacter petaseus NBRC 106054: 57 reactions and 28 genes.
The model file names no subsystems; reactions are grouped by the subsystem or pathway that their identifiers have in BiGG, VMH, KEGG or MetaCyc, so a group may be only a fragment of its pathway.

- H+ [extracellular space] + 2-Phosphoglycolate [extracellular space] <-> 2-Phosphoglycolate [cytosol] + H+ [cytosol]. 2 Phosphoglycolate transport inout via proton symport, no gene assigned.
- L Arabinitol [extracellular space] <-> L Arabinitol [cytosol]. L arabinitol transport via passive diffusion, no gene assigned.
- ATP [cytosol] + H2O [cytosol] + R Acetoin [extracellular space] -> ADP [cytosol] + H+ [cytosol] + Phosphate [cytosol] + R Acetoin [cytosol]. Acetoin transport via ABC system, no gene assigned.
- Adenosine [extracellular space] + H+ [extracellular space] -> Adenosine [cytosol] + H+ [cytosol]. Adenosine transport in via proton symport, encoded by WP_046370283.1.
- L-Arabinose [extracellular space] + H+ [extracellular space] <-> L-Arabinose [cytosol] + H+ [cytosol]. L-arabinose transport via proton symport, encoded by WP_046369253.1.
- Calcium [cytosol] + H+ [extracellular space] <-> H+ [cytosol] + Calcium [extracellular space]. Calcium transport inout via proton antiporter, encoded by WP_046368944.1.
- ATP [cytosol] + Cadmium [cytosol] + H2O [cytosol] -> ADP [cytosol] + H+ [cytosol] + Phosphate [cytosol] + Cadmium [extracellular space]. Cadmium transport out via ABC system (EC 3.6.3.46), encoded by WP_046368300.1.
- Citrate [extracellular space] + H+ [extracellular space] + Nickel [extracellular space] -> Citrate [cytosol] + H+ [cytosol] + Nickel [cytosol]. Citrate transport in via Ni complex, no gene assigned.
- Citrate [extracellular space] + H+ [extracellular space] + Zinc [extracellular space] -> Citrate [cytosol] + H+ [cytosol] + Zinc [cytosol]. Citrate transport in via Zn complex, no gene assigned.
- Co2+ [cytosol] <-> Co2+ [extracellular space]. Cobalt (Co+2) transport via diffusion (extracellular to cytoplasm), encoded by WP_046367976.1.
- ATP [cytosol] + Cu2+ [cytosol] + H2O [cytosol] -> ADP [cytosol] + H+ [cytosol] + Phosphate [cytosol] + Cu2+ [extracellular space]. Copper export via ATPase (EC 3.6.3.4), encoded by WP_046369967.1 or WP_046371479.1.
- Cytidine [extracellular space] + H+ [extracellular space] -> Cytidine [cytosol] + H+ [cytosol]. Cytidine transport in via proton symport, encoded by WP_046370283.1.
- H+ [extracellular space] + Diacetyl [cytosol] -> H+ [cytosol] + Diacetyl [extracellular space]. Diacetyl transport out via proton antiport, no gene assigned.
- Ethanolamine [extracellular space] + H+ [extracellular space] -> Ethanolamine [cytosol] + H+ [cytosol]. Ethanolamine transport inout via proton symport, encoded by WP_046367324.1.
- ATP [cytosol] + H2O [cytosol] + Fe2+ [extracellular space] -> ADP [cytosol] + Fe2+ [cytosol] + H+ [cytosol] + Phosphate [cytosol]. Iron (II) transport via ABC system, encoded by WP_046368073.1.
- D-Fructose [periplasm] + H+ [periplasm] -> D-Fructose [cytosol] + H+ [cytosol]. D-fructose transport in via proton symport (periplasm), encoded by WP_046367219.1.
- Fumarate [extracellular space] + H+ [extracellular space] <-> Fumarate [cytosol] + H+ [cytosol]. Fumarate reversible transport via symport, encoded by WP_046368890.1 or WP_046369386.1.
- D-Galactose [extracellular space] + H+ [extracellular space] -> D-Galactose [cytosol] + H+ [cytosol]. D galactose transport in via proton symport, encoded by WP_046369253.1 or WP_083990144.1.
- D-Galacturonate [extracellular space] + H+ [extracellular space] <-> D-Galacturonate [cytosol] + H+ [cytosol]. D-galacturonate transport via proton symport, reversible, encoded by WP_046370850.1.
- H+ [extracellular space] + D Gluconate [extracellular space] -> H+ [cytosol] + D Gluconate [cytosol]. D gluconate transport via proton symport, encoded by WP_046368236.1.
- D-Gluconate [extracellular space] + H+ [extracellular space] <-> D-Gluconate [cytosol] + H+ [cytosol]. D-gluconate transport via proton symport, reversible, encoded by WP_046369309.1.
- D-Glucuronate [extracellular space] + H+ [extracellular space] <-> D-Glucuronate [cytosol] + H+ [cytosol]. D-glucuronate transport via proton symport, reversible, encoded by WP_046370850.1.
- ATP [cytosol] + H2O [cytosol] + Beta-1,3/1,4-glucan (Barley, n=6, Glc beta1->3,4 Glc) [extracellular space] -> ADP [cytosol] + H+ [cytosol] + Phosphate [cytosol] + Beta-1,3/1,4-glucan (Barley, n=6, Glc beta1->3,4 Glc) [cytosol]. Glucan transport via ATP transporter, no gene assigned.
- ATP [cytosol] + H2O [cytosol] + Beta-1,3/1,4-glucan (Barley, n=4, Glc beta1->3,4 Glc) [extracellular space] -> ADP [cytosol] + H+ [cytosol] + Phosphate [cytosol] + Beta-1,3/1,4-glucan (Barley, n=4, Glc beta1->3,4 Glc) [cytosol]. Glucan transport via ATP transporter, no gene assigned.
- L-Glutamate [extracellular space] + H+ [extracellular space] <-> L-Glutamate [cytosol] + H+ [cytosol]. L glutamate transport via proton symport  reversible, encoded by WP_046368890.1.
- L-Glutamate [extracellular space] + Sodium [extracellular space] -> L-Glutamate [cytosol] + Sodium [cytosol]. Na+/glutamate symport, encoded by WP_046368890.1.
- Glycine betaine [extracellular space] + H+ [extracellular space] <-> Glycine betaine [cytosol] + H+ [cytosol]. Glycine betaine transport via proton symport, reversible, no gene assigned.
- Glycerol [extracellular space] -> Glycerol [cytosol]. Glycerol transport via uniport (facilitated diffusion), encoded by WP_046368623.1.
- H+ [periplasm] + Hexadecanoate (n-C16:0) [periplasm] -> H+ [cytosol] + Hexadecanoate (n-C16:0) [cytosol]. Hexadecanoate transport via proton symport, encoded by WP_083990208.1.
- H+ [extracellular space] + Myo-Inositol [extracellular space] <-> H+ [cytosol] + Myo-Inositol [cytosol]. Inositol transport in via proton symport, no gene assigned.
- ATP [cytosol] + H2O [cytosol] + Potassium [extracellular space] -> ADP [cytosol] + H+ [cytosol] + Potassium [cytosol] + Phosphate [cytosol]. Potassium ABC transporter (EC 3.6.3.12), encoded by WP_046366952.1 and WP_046366953.1 and WP_046366954.1.
- Potassium [extracellular space] -> Potassium [cytosol]. Potassium transport via uniport (facilitated diffusion), encoded by WP_046367261.1.
- Phosphoenolpyruvate [cytosol] + Lactose [extracellular space] -> Pyruvate [cytosol] + Lactose-6-phosphate [cytosol]. Lactose transport via PEP:Pyr PTS, no gene assigned.
- ATP [cytosol] + H2O [cytosol] + Laminaribiose [extracellular space] -> ADP [cytosol] + H+ [cytosol] + Phosphate [cytosol] + Laminaribiose [cytosol]. Laminoribiose transport via ABC-transporter, no gene assigned.
- H+ [extracellular space] + L-Malate [extracellular space] <-> H+ [cytosol] + L-Malate [cytosol]. L malate reversible transport via proton symport, encoded by WP_046368890.1 or WP_046369386.1.
- H+ [periplasm] + L-Malate [periplasm] <-> H+ [cytosol] + L-Malate [cytosol]. Malate transport via diffusion (periplasm to cytosol), no gene assigned.
- ATP [cytosol] + H2O [cytosol] + Maltoheptaose [extracellular space] -> ADP [cytosol] + H+ [cytosol] + Maltoheptaose [cytosol] + Phosphate [cytosol]. MALTHPabc, no gene assigned.
- ATP [cytosol] + H2O [cytosol] + Mannotetraose [extracellular space] -> ADP [cytosol] + H+ [cytosol] + Phosphate [cytosol] + Mannotetraose [cytosol]. Mannotetraose transport via ABC transporter, no gene assigned.
- ATP [cytosol] + H2O [cytosol] + Magnesium [extracellular space] -> ADP [cytosol] + H+ [cytosol] + Magnesium [cytosol] + Phosphate [cytosol]. Magnesium transport via ABC system (EC 3.6.3.2), encoded by WP_046369514.1.
- Magnesium [extracellular space] -> Magnesium [cytosol]. Magnesium transport in/out via permease (no H+), encoded by WP_046367976.1 or WP_083990481.1.
- H+ [extracellular space] + Mn2+ [extracellular space] -> H+ [cytosol] + Mn2+ [cytosol]. Manganese transport in via proton symport, encoded by WP_046369467.1.
- Sodium [cytosol] + 2 H+ [extracellular space] -> 2 H+ [cytosol] + Sodium [extracellular space]. Sodium proton antiporter (H:NA is 2), encoded by WP_083990333.1.
- H+ [periplasm] + Octadecanoate (n-C18:0) [periplasm] -> H+ [cytosol] + Octadecanoate (n-C18:0) [cytosol]. Octadecanoate transport via proton symport, no gene assigned.
- H+ [periplasm] + Octadecenoate (n-C18:1) [periplasm] -> H+ [cytosol] + Octadecenoate (n-C18:1) [cytosol]. Octadecenoate transport via proton symport, no gene assigned.
- H2O [cytosol] + Sodium [cytosol] + Diphosphate [cytosol] -> H+ [cytosol] + 2 Phosphate [cytosol] + Sodium [extracellular space]. Inorganic diphosphatase (sodium translocation), encoded by WP_046370303.1.
- H+ [extracellular space] + Raffinose [extracellular space] -> H+ [cytosol] + Raffinose [cytosol]. Raffinose transport in via proton symport, no gene assigned.
- H+ [extracellular space] + Sulfate [extracellular space] -> H+ [cytosol] + Sulfate [cytosol]. Sulfate transport in via proton symport, encoded by WP_046371487.1.
- ATP [cytosol] + H2O [cytosol] + Spermidine [extracellular space] -> ADP [cytosol] + H+ [cytosol] + Phosphate [cytosol] + Spermidine [cytosol]. Spermidine transport via ABC system (EC 3.6.3.31), no gene assigned.
- Sulfur [extracellular space] <-> Sulfur [cytosol]. Sulfur diffusion, spontaneous (no gene).
- H+ [extracellular space] + Thymidine [extracellular space] -> H+ [cytosol] + Thymidine [cytosol]. Thymidine transport in via proton symport, encoded by WP_046370283.1.
- Phosphoenolpyruvate [cytosol] + Trehalose [extracellular space] -> Pyruvate [cytosol] + Alpha,alpha'-Trehalose 6-phosphate [cytosol]. Trehalose transport via PEP:Pyr PTS (EC 2.7.1.69), no gene assigned.
- H+ [periplasm] + Tetradecanoate (n-C14:0) [periplasm] -> H+ [cytosol] + Tetradecanoate (n-C14:0) [cytosol]. Tetradecanoate transport via proton symport, no gene assigned.
- H+ [extracellular space] + Urate [extracellular space] <-> H+ [cytosol] + Urate [cytosol]. Urate permease, no gene assigned.
- ATP [cytosol] + H2O [cytosol] + Xylotriose [extracellular space] -> ADP [cytosol] + H+ [cytosol] + Phosphate [cytosol] + Xylotriose [cytosol]. Xylotriose ABC transport, no gene assigned.
- ATP [cytosol] + H2O [cytosol] + Xylan (4 backbone units, 1 glcur side chain) [extracellular space] -> ADP [cytosol] + H+ [cytosol] + Phosphate [cytosol] + Xylan (4 backbone units, 1 glcur side chain) [cytosol]. Oligo-xylan ABC transport, no gene assigned.
- ATP [cytosol] + H2O [cytosol] + Xylobiose [extracellular space] -> ADP [cytosol] + H+ [cytosol] + Phosphate [cytosol] + Xylobiose [cytosol]. Xylobiose ABC transport, no gene assigned.
- H+ [extracellular space] + D-Xylose [extracellular space] -> H+ [cytosol] + D-Xylose [cytosol]. D-xylose transport in via proton symport, encoded by WP_046367219.1 or WP_046369253.1.

Subsystem: Transport